Fatty acid degradation - Methylotuvimicrobium alcaliphilum
KEGG pathway mah00071
Organism: Methylotuvimicrobium alcaliphilum (Prokaryotes > Bacteria > other Gammaproteobacteria > Methylotuvimicrobium)
The steps and any description are KEGG's general ones. This genome's genes are matched to them by orthology.
Class: Metabolism > Lipid metabolism

beta-Oxidation (module M00087, partly present)
Step 1: Palmitoyl-CoA => trans-Hexadec-2-enoyl-CoA. Palmitoyl-CoA + FAD <=> trans-Hexadec-2-enoyl-CoA + FADH2 (R01279, EC 1.3.99.-). Catalysed by acyl-CoA dehydrogenase: fadE (MEALZ_0452).
Step 2: trans-Hexadec-2-enoyl-CoA <=> (S)-3-Hydroxyhexadecanoyl-CoA. Reaction R04738. No gene is listed for this step.
Step 3: (S)-3-Hydroxyhexadecanoyl-CoA <=> 3-Oxopalmitoyl-CoA. (S)-3-Hydroxyhexadecanoyl-CoA + NAD+ <=> 3-Oxopalmitoyl-CoA + NADH + H+ (R04737, EC 1.1.1.35). Catalysed by 3-hydroxyacyl-CoA dehydrogenase: MEALZ_0453.
Step 4: 3-Oxopalmitoyl-CoA <=> Tetradecanoyl-CoA + Acetyl-CoA. Tetradecanoyl-CoA + Acetyl-CoA <=> CoA + 3-Oxopalmitoyl-CoA (R03991, EC 2.3.1.16). Catalysed by acetyl-CoA acyltransferase: fadA (MEALZ_0454).
Step 5: Tetradecanoyl-CoA => trans-Tetradec-2-enoyl-CoA. Tetradecanoyl-CoA + FAD <=> trans-Tetradec-2-enoyl-CoA + FADH2 (R03990, EC 1.3.99.-). Catalysed by acyl-CoA dehydrogenase: fadE.
Step 6: trans-Tetradec-2-enoyl-CoA <=> (S)-3-Hydroxytetradecanoyl-CoA. Reaction R04740. No gene is listed for this step.
Step 7: (S)-3-Hydroxytetradecanoyl-CoA <=> 3-Oxotetradecanoyl-CoA. (S)-3-Hydroxytetradecanoyl-CoA + NAD+ <=> 3-Oxotetradecanoyl-CoA + NADH (R04739, EC 1.1.1.35). Catalysed by 3-hydroxyacyl-CoA dehydrogenase: MEALZ_0453.
Step 8: 3-Oxotetradecanoyl-CoA <=> Lauroyl-CoA + Acetyl-CoA. Lauroyl-CoA + Acetyl-CoA <=> CoA + 3-Oxotetradecanoyl-CoA (R03858, EC 2.3.1.16). Catalysed by acetyl-CoA acyltransferase: fadA.
Step 9: Lauroyl-CoA => 2-trans-Dodecenoyl-CoA. Lauroyl-CoA + FAD <=> 2-trans-Dodecenoyl-CoA + FADH2 (R03857, EC 1.3.99.-). Catalysed by acyl-CoA dehydrogenase: fadE.
Step 10: 2-trans-Dodecenoyl-CoA <=> (S)-3-Hydroxydodecanoyl-CoA. Reaction R04170. No gene is listed for this step.
Step 11: (S)-3-Hydroxydodecanoyl-CoA <=> 3-Oxododecanoyl-CoA. (S)-3-Hydroxydodecanoyl-CoA + NAD+ <=> 3-Oxododecanoyl-CoA + NADH + H+ (R04741, EC 1.1.1.35). Catalysed by 3-hydroxyacyl-CoA dehydrogenase: MEALZ_0453.
Step 12: 3-Oxododecanoyl-CoA <=> Decanoyl-CoA + Acetyl-CoA. Decanoyl-CoA + Acetyl-CoA <=> CoA + 3-Oxododecanoyl-CoA (R04742, EC 2.3.1.16). Catalysed by acetyl-CoA acyltransferase: fadA.
Step 13: Decanoyl-CoA => trans-Dec-2-enoyl-CoA. Decanoyl-CoA + FAD <=> trans-Dec-2-enoyl-CoA + FADH2 (R04754, EC 1.3.99.-). Catalysed by acyl-CoA dehydrogenase: fadE.
Step 14: trans-Dec-2-enoyl-CoA <=> (S)-Hydroxydecanoyl-CoA. Reaction R04744. No gene is listed for this step.
Step 15: (S)-Hydroxydecanoyl-CoA <=> 3-Oxodecanoyl-CoA. (S)-Hydroxydecanoyl-CoA + NAD+ <=> 3-Oxodecanoyl-CoA + NADH + H+ (R04743, EC 1.1.1.35). Catalysed by 3-hydroxyacyl-CoA dehydrogenase: MEALZ_0453.
Step 16: 3-Oxodecanoyl-CoA <=> Octanoyl-CoA + Acetyl-CoA. Octanoyl-CoA + Acetyl-CoA <=> CoA + 3-Oxodecanoyl-CoA (R03778, EC 2.3.1.16). Catalysed by acetyl-CoA acyltransferase: fadA.
Step 17: Octanoyl-CoA => trans-Oct-2-enoyl-CoA. Octanoyl-CoA + FAD <=> trans-Oct-2-enoyl-CoA + FADH2 (R03777, EC 1.3.99.-). Catalysed by acyl-CoA dehydrogenase: fadE.
Step 18: trans-Oct-2-enoyl-CoA <=> (S)-3-Hydroxyoctanoyl-CoA. Reaction R04746. No gene is listed for this step.
Step 19: (S)-3-Hydroxyoctanoyl-CoA <=> 3-Oxooctanoyl-CoA. (S)-3-Hydroxyoctanoyl-CoA + NAD+ <=> 3-Oxooctanoyl-CoA + NADH + H+ (R04745, EC 1.1.1.35). Catalysed by 3-hydroxyacyl-CoA dehydrogenase: MEALZ_0453.
Step 20: 3-Oxooctanoyl-CoA <=> Hexanoyl-CoA + Acetyl-CoA. Hexanoyl-CoA + Acetyl-CoA <=> CoA + 3-Oxooctanoyl-CoA (R04747, EC 2.3.1.16). Catalysed by acetyl-CoA acyltransferase: fadA.
Step 21: Hexanoyl-CoA => trans-Hex-2-enoyl-CoA. Hexanoyl-CoA + FAD <=> trans-Hex-2-enoyl-CoA + FADH2 (R04751, EC 1.3.99.-). Catalysed by acyl-CoA dehydrogenase: fadE.
Step 22: trans-Hex-2-enoyl-CoA <=> (S)-Hydroxyhexanoyl-CoA. Reaction R04749. No gene is listed for this step.
Step 23: (S)-Hydroxyhexanoyl-CoA <=> 3-Oxohexanoyl-CoA. (S)-Hydroxyhexanoyl-CoA + NAD+ <=> 3-Oxohexanoyl-CoA + NADH + H+ (R04748, EC 1.1.1.35). Catalysed by 3-hydroxyacyl-CoA dehydrogenase: MEALZ_0453.
Step 24: 3-Oxohexanoyl-CoA <=> Butanoyl-CoA + Acetyl-CoA. Acetyl-CoA + Butanoyl-CoA <=> CoA + 3-Oxohexanoyl-CoA (R01177, EC 2.3.1.16). Catalysed by acetyl-CoA acyltransferase: fadA.
Step 25: Butanoyl-CoA => Crotonoyl-CoA. Butanoyl-CoA + FAD <=> FADH2 + Crotonoyl-CoA (R01175, EC 1.3.99.-). Catalysed by acyl-CoA dehydrogenase: fadE.
Step 26: Crotonoyl-CoA <=> (S)-3-Hydroxybutanoyl-CoA. Reaction R03026. No gene is listed for this step.
Step 27: (S)-3-Hydroxybutanoyl-CoA <=> Acetoacetyl-CoA. (S)-3-Hydroxybutanoyl-CoA + NAD+ <=> Acetoacetyl-CoA + NADH + H+ (R01975, EC 1.1.1.35). Catalysed by 3-hydroxyacyl-CoA dehydrogenase: MEALZ_0453.
Step 28: Acetoacetyl-CoA <=> Acetyl-CoA. 2 Acetyl-CoA <=> CoA + Acetoacetyl-CoA (R00238, EC 2.3.1.16). Catalysed by acetyl-CoA acyltransferase: fadA.

Further reactions
Acyl-carrier protein + Long-chain fatty acid <=> Long-chain acyl-[acyl-carrier protein]. ATP + Long-chain fatty acid + Acyl-carrier protein <=> AMP + Diphosphate + Long-chain acyl-[acyl-carrier protein] (R01406, EC 6.2.1.20). Catalysed by acyl-[acyl-carrier-protein]-phospholipid O-acyltransferase / long-chain-fatty-acid--[acyl-carrier-protein] ligase: aas (MEALZ_2830).
